Triacylglycerol biosynthesis in Penicillium expansum

Class: Glycerolipid metabolism. Proteins placed by automatic annotation (unreviewed entries).

Member: diacylglycerol O-acyltransferase (EC 2.3.1.20). Genes: PEX2_040080 (A0A0A2IRX2)
  an acyl-CoA + a 1,2-diacyl-sn-glycerol = a triacyl-sn-glycerol + CoA [RHEA:10868]
